# Caprolactam degradation - Acinetobacter chinensis
KEGG pathway achi00930
Organism: Acinetobacter chinensis (Prokaryotes > Bacteria > other Gammaproteobacteria > Acinetobacter)
Genes are placed on KEGG's reference pathway by orthology. The organism may not use every step.
Class: Metabolism > Xenobiotics biodegradation and metabolism

## Reactions
  5-Carboxy-2-pentenoyl-CoA => (3S)-3-Hydroxyadipyl-CoA. 5-Carboxy-2-pentenoyl-CoA + H2O <=> (3S)-3-Hydroxyadipyl-CoA (R06942, EC 4.2.1.17). Catalysed by 3-hydroxyacyl-CoA dehydrogenase / enoyl-CoA hydratase / 3-hydroxybutyryl-CoA epimerase: CDG60_04295; 3-hydroxyacyl-CoA dehydrogenase / enoyl-CoA hydratase / 3-hydroxybutyryl-CoA epimerase / enoyl-CoA isomerase: fadB (CDG60_02360).
  (3S)-3-Hydroxyadipyl-CoA => 3-Oxoadipyl-CoA. (3S)-3-Hydroxyadipyl-CoA + NAD+ <=> 3-Oxoadipyl-CoA + NADH + H+ (R06941, EC 1.1.1.35). Catalysed by 3-hydroxyacyl-CoA dehydrogenase / enoyl-CoA hydratase / 3-hydroxybutyryl-CoA epimerase: CDG60_04295; 3-hydroxyacyl-CoA dehydrogenase / enoyl-CoA hydratase / 3-hydroxybutyryl-CoA epimerase / enoyl-CoA isomerase: fadB.
  Cyclohexane => Cyclohexanol. Cyclohexane + Oxygen + NADH + H+ <=> Cyclohexanol + NAD+ + H2O (R06945, EC 1.14.15.3). Catalysed by alkane 1-monooxygenase: CDG60_08195.
